Metabolic network seed_Seed71421_1 of Haemophilus influenzae (strain ATCC 51907 / DSM 11121 / KW20 / Rd): one group of reactions.

- Phosphoenolpyruvate:3-phosphoshikimate 5-O-(1-carboxyvinyl)-transferase (rxn02476): 3-phosphoshikimate + phosphoenolpyruvate <=> 5-O-(1-carboxyvinyl)-3-phosphoshikimate + phosphate [cytoplasm]. Genes: peg.1509
- O-Succinyl-L-homoserine succinate-lyase (deaminating; 2-oxobutanoate-forming) (rxn00740): O-succinyl-L-homoserine + H2O => 2-oxobutanoate + H(+) + succinate + NH4(+) [cytoplasm]. Genes: peg.85
- R05611 (rxn12008): all-trans-heptaprenyl diphosphate + isopentenyl diphosphate => diphosphate + all-trans-octaprenyl diphosphate [cytoplasm]. Genes: peg.848 or peg.1372
- R06858 (rxn04673): 1,4-dihydroxy-2-naphthoate + phytyl diphosphate => diphosphate + CO2 + demethylphylloquinone [cytoplasm]. Genes: peg.480
- O-Acetyl-L-homoserine succinate-lyase (adding cysteine) (rxn02302): D-cystathionine + H(+) + acetate <=> O-acetyl-L-homoserine + L-cysteine [cytoplasm]. Genes: peg.85
- 2-amino-4-hydroxy-6-hydroxymethyl-7,8-dihydropteridine:4-aminobenzoate 2-amino-4-hydroxydihydropteridine-6-methenyltransferase (rxn02200): 4-aminobenzoate + 6-hydroxymethyl-7,8-dihydropterin <=> 7,8-dihydropteroate + H2O [cytoplasm]. Genes: peg.1272 or peg.1396
- geranylgeranyl-diphosphate:isopentenyl-diphosphate transtransferase (rxn05287): (2E,6E,10E)-geranylgeranyl diphosphate + isopentenyl diphosphate => diphosphate + (2E,6E,10E,14E)-geranylfarnesyl diphosphate [cytoplasm]. Genes: peg.848 or peg.1372
- R05612 (rxn03891): all-trans-hexaprenyl diphosphate + isopentenyl diphosphate => diphosphate + all-trans-heptaprenyl diphosphate [cytoplasm]. Genes: peg.848 or peg.1372
- R05613 (rxn03892): (2E,6E,10E,14E)-geranylfarnesyl diphosphate + isopentenyl diphosphate => diphosphate + all-trans-hexaprenyl diphosphate [cytoplasm]. Genes: peg.848 or peg.1372
- R02508 (rxn01816): D-cystathionine + H(+) + succinate <=> L-cysteine + O-succinyl-L-homoserine [cytoplasm]. Genes: peg.85
- 2-amino-4-hydroxy-6-hydroxymethyl-7,8-dihydropteridine-diphosphate:4-aminobenzoate 2-amino-4-hydroxydihydropteridine-6-methenyltransferase (rxn02201): 4-aminobenzoate + (7,8-dihydropterin-6-yl)methyl diphosphate => diphosphate + 7,8-dihydropteroate [cytoplasm]. Genes: peg.1272 or peg.1396
- O3-acetyl-L-serine:thiosulfate 2-amino-2-carboxyethyltransferase (reducing, L-cysteine-forming) (rxn05733): thiosulfate + O-acetyl-L-serine + Thioredoxin <=> acetate + sulfite + trdox + L-cysteine [cytoplasm]. Genes: peg.1060
- 2-methyl-4-amino-5-hydroxymethylpyrimidine-diphosphate:4-methyl-5-(2-phosphoethyl)-thiazole 2-methyl-4-aminopyridine-5-methenyltransferase (rxn02305): 4-amino-2-methyl-5-(diphosphooxymethyl)pyrimidine + H(+) + 4-methyl-5-(2-phosphooxyethyl)-thiazole <=> diphosphate + thiamine phosphate [cytoplasm]. Genes: peg.392
- (2E,6E)-farnesyl-diphosphate:isopentenyl-diphosphate cistransferase (adding 8 isopentenyl units) (rxn04308): (2Z,6E,10E)-geranylgeranyl diphosphate + 7 isopentenyl diphosphate => 7 diphosphate + di-trans,octa-cis-undecaprenyl diphosphate [cytoplasm]. Genes: peg.886
- Phosphoenolpyruvate:UDP-N-acetyl-D-glucosamine 1-carboxyvinyl-transferase (rxn00461): UDP-N-acetyl-alpha-D-glucosamine + phosphoenolpyruvate <=> UDP-N-acetyl-3-O-(1-carboxyvinyl)-alpha-D-glucosamine + phosphate [cytoplasm]. Genes: peg.1038
- phosphoenolpyruvate:D-arabinose-5-phosphate C-(1-carboxyvinyl)transferase (phosphate-hydrolysing, 2-carboxy-2-oxoethyl-forming) (rxn02331): D-arabinose 5-phosphate + phosphoenolpyruvate + H2O => 3-deoxy-alpha-D-manno-2-octulosonate-8-phosphate + phosphate [cytoplasm]. Genes: peg.1484
- trans,trans-Farnesyl-diphosphate:isopentenyl-diphosphate farnesyltranstransferase (rxn01486): (2E,6E)-farnesyl diphosphate + isopentenyl diphosphate => diphosphate + (2E,6E,10E)-geranylgeranyl diphosphate [cytoplasm]. Genes: peg.848 or peg.1372
- ATP:L-methionine S-adenosyltransferase (rxn00126): ATP + L-methionine + H2O => diphosphate + S-adenosyl-L-methionine + phosphate [cytoplasm]. Genes: peg.1123
- 5-amino-6-(D-ribitylamino)uracil butanedionetransferase (rxn03080): 6,7-dimethyl-8-(1-D-ribityl)lumazine + H(+) + phosphate + 2 H2O <=> 1-deoxy-L-glycero-tetrulose 4-phosphate + 4--1-D-Ribitylamino-5-aminouracil [cytoplasm]. Genes: peg.1241
- Geranyl-diphosphate:isopentenyl-diphosphate geranyltrans-transferase (rxn01466): (2E)-geranyl diphosphate + isopentenyl diphosphate => diphosphate + (2E,6E)-farnesyl diphosphate [cytoplasm]. Genes: peg.848 or peg.1372
- Farnesyl diphosphate:Isopentenyl diphosphate farnesyl cistransferase (rxn03843): (2E,6E)-farnesyl diphosphate + isopentenyl diphosphate => (2Z,6E,10E)-geranylgeranyl diphosphate + diphosphate [cytoplasm]. Genes: peg.886
- 6,7-Dimethyl-8-(1-D-ribityl)lumazine:6,7-dimethyl-8-(1-D-ribityl)lumazine 2,3-butanediyltransferase (rxn00048): 2 6,7-dimethyl-8-(1-D-ribityl)lumazine + H(+) => 4--1-D-Ribitylamino-5-aminouracil + riboflavin [cytoplasm]. Genes: peg.1529
- 1,4-dihydroxy-2-naphthoate octaprenyltransferase (rxn08333): all-trans-octaprenyl diphosphate + H(+) + 1,4-dihydroxy-2-naphthoate => diphosphate + CO2 + 2-demethylmenaquinol-8 [cytoplasm]. Genes: peg.480
- O3-acetyl-L-serine:hydrogen-sulfide 2-amino-2-carboxyethyltransferase (rxn00649): hydrogen sulfide + O-acetyl-L-serine => acetate + L-cysteine [cytoplasm]. Genes: peg.1060
- Phosphoenolpyruvate:D-erythrose-4-phosphate C-(1-carboxyvinyl)transferase (phosphate hydrolysing, 2-carboxy-2-oxoethyl-forming) (rxn01332): D-erythrose 4-phosphate + phosphoenolpyruvate + H2O => 7-phospho-2-dehydro-3-deoxy-D-arabino-heptonate + phosphate [cytoplasm]. Genes: peg.1098 or peg.1230 or peg.1474
- GPPSYN-RXN (rxn01213): dimethylallyl diphosphate + isopentenyl diphosphate => (2E)-geranyl diphosphate + diphosphate [cytoplasm]. Genes: peg.848 or peg.1372

Group: Transferases: transferring alkyl or aryl groups, other than methyl groups (EC 2.5)
